Organism: Mycolicibacterium fallax. Proteins placed by automatic annotation (unreviewed entries).

Sub-pathway: UDP from UMP (UMPK route)
Step 1 of 1: UMP kinase (EC 2.7.4.22). Genes: pyrH (AWC04_05225, A0A1X1RIL6)
  UMP + ATP = UDP + ADP [RHEA:24400]

Sub-pathway: CTP from UDP
Step 2 of 2: CTP synthase (glutamine hydrolyzing) (EC 6.3.4.2). Genes: pyrG (AWC04_13815, A0A1X1R8K7)
  UTP + L-glutamine + ATP + H2O = CTP + L-glutamate + ADP + phosphate + 2 H(+) [RHEA:26426]
  UTP + NH4(+) + ATP = CTP + ADP + phosphate + 2 H(+) [RHEA:16597]
  L-glutamine + H2O = L-glutamate + NH4(+) [RHEA:15889]

Pathway: CTP biosynthesis via de novo pathway (pyrimidine metabolism) in Mycolicibacterium fallax.
